Organism: Chitinophaga dinghuensis. Proteins placed by automatic annotation (unreviewed entries).

Member: molybdopterin molybdotransferase (EC 2.10.1.1). Genes: CLV59_110234 (A0A327VMZ8)
  adenylyl-molybdopterin + molybdate = Mo-molybdopterin + AMP + H(+) [RHEA:35047]
Member: GTP 3',8-cyclase (EC 4.1.99.22). Genes: CLV59_110240 (A0A327VVH3)
  GTP + AH2 + S-adenosyl-L-methionine = (8S)-3',8-cyclo-7,8-dihydroguanosine 5'-triphosphate + 5'-deoxyadenosine + L-methionine + A + H(+) [RHEA:49576]
Member: cyclic pyranopterin monophosphate synthase (EC 4.6.1.17). Genes: CLV59_110235 (A0A327VN41)
  (8S)-3',8-cyclo-7,8-dihydroguanosine 5'-triphosphate = cyclic pyranopterin phosphate + diphosphate [RHEA:49580]
Other members. Genes: CLV59_110238 (A0A327VP06)

Pathway: molybdopterin biosynthesis (cofactor biosynthesis) in Chitinophaga dinghuensis.
